Glycolysis in Mangrovimicrobium sediminis

Class: Carbohydrate degradation. Proteins placed by automatic annotation (unreviewed entries).

Sub-pathway: D-glyceraldehyde 3-phosphate and glycerone phosphate from D-glucose
Step 2 of 4: glucose-6-phosphate isomerase (EC 5.3.1.9). Genes: pgi (E4634_08655, A0A4Z0M430)
  alpha-D-glucose 6-phosphate = beta-D-fructose 6-phosphate [RHEA:11816]
Step 3 of 4: diphosphate--fructose-6-phosphate 1-phosphotransferase (EC 2.7.1.90). Genes: pfp (E4634_20170, A0A4Z0LUF0)
  beta-D-fructose 6-phosphate + diphosphate = beta-D-fructose 1,6-bisphosphate + phosphate + H(+) [RHEA:13613]
Step 3 of 4: 6-phosphofructokinase (EC 2.7.1.11). Genes: pfkA (E4634_16800, A0A4Z0LWI8)
  beta-D-fructose 6-phosphate + ATP = beta-D-fructose 1,6-bisphosphate + ADP + H(+) [RHEA:16109]
Step 4 of 4: fructose-bisphosphate aldolase (EC 4.1.2.13). Genes: E4634_14400 (A0A4Z0M081)
  beta-D-fructose 1,6-bisphosphate = D-glyceraldehyde 3-phosphate + dihydroxyacetone phosphate [RHEA:14729]

Sub-pathway: D-glyceraldehyde 3-phosphate from glycerone phosphate
Step 1 of 1: triose-phosphate isomerase (EC 5.3.1.1). Genes: tpiA (E4634_20365, A0A4Z0LV02)
  D-glyceraldehyde 3-phosphate = dihydroxyacetone phosphate [RHEA:18585]

Sub-pathway: pyruvate from D-glyceraldehyde 3-phosphate
Step 2 of 5: phosphoglycerate kinase (EC 2.7.2.3). Genes: pgk (E4634_14405, A0A4Z0LZU1)
  (2R)-3-phosphoglycerate + ATP = (2R)-3-phospho-glyceroyl phosphate + ADP [RHEA:14801]
Step 3 of 5: phosphoglycerate mutase (2,3-diphosphoglycerate-dependent) (EC 5.4.2.11); phosphoglycerate mutase (2,3-diphosphoglycerate-independent) (EC 5.4.2.12). Genes: gpmI (E4634_13945, A0A4Z0LZ36)
  (2R)-2-phosphoglycerate = (2R)-3-phosphoglycerate [RHEA:15901]
Step 4 of 5: phosphopyruvate hydratase (EC 4.2.1.11). Genes: eno (E4634_00475, A0A4Z0M966)
  (2R)-2-phosphoglycerate = phosphoenolpyruvate + H2O [RHEA:10164]
Step 5 of 5: pyruvate kinase (EC 2.7.1.40). Genes: pyk (E4634_02560, A0A4Z0M7V0)
  pyruvate + ATP = phosphoenolpyruvate + ADP + H(+) [RHEA:18157]

Not placed at a step:
Other members. Genes: E4634_17065 (A0A4Z0LX70)
